Pathway: Bacterial invasion of epithelial cells - Watersipora subatra (red ripple bryozoan)
KEGG pathway wsb05100
Organism: Watersipora subatra (red ripple bryozoan) (Eukaryotes > Animals > other Protostomes > Bryozoa)
Genes are placed on KEGG's reference pathway by orthology. The organism may not use every step.
Only part of this genome's gene assignments is listed here.
Class: Human Diseases > Infectious disease: bacterial

[Genes]
* 137408388: cdc42 homolog [K04393]
* 137401413: C-crk adapter molecule crk [K04438]
* 137387425: Ras homolog gene family, member A [K04513]
* 137389881: clathrin heavy chain [K04646]
* 137391830: catenin alpha [K05691]
* 137386826: actin related protein 2/3 complex, subunit 4 [K05755]
* 137385365: actin related protein 2/3 complex, subunit 1A/1B [K05757]
* 137391804: actin-related protein 3 [K18584]
